# Protein translocation > chloroplast > inner envelope TIC translocation system > TOC-TIC interconnecting protein (Tic236)

Organism: Lolium perenne
Source: MapMan bin assignment (PLAZA 5.0)

Genes assigned to this bin (1):
- V3.Lp_chr3_0G9034

Identifier: 23.1.3.7
Parent bin: Protein translocation > chloroplast > inner envelope TIC translocation system
